Organism: Oryza brachyantha
Source: MapMan bin assignment (PLAZA 5.0)

Genes assigned to this bin (1):
- LOC102704017 (2-alkenal reductase (NADP(+)-dependent))

MapMan bin: Secondary metabolism > phenolics > flavonoid biosynthesis > polyketide/acetate pathway > hydroxyacyl-CoA dehydrogenase (HCD)
Identifier: 9.2.2.1.2
Parent bin: Secondary metabolism > phenolics > flavonoid biosynthesis > polyketide/acetate pathway
